A KEGG organism pathway
Organism: Wallemia ichthyophaga (Eukaryotes > Fungi > Basidiomycetes > Wallemiomycetes)
The steps and any description are KEGG's general ones. This genome's genes are matched to them by orthology.

Interactions and regulation (reference wiring, genes placed by orthology):
* Key: -> activation, -| inhibition, => induced expression, =| repressed expression, --- binding, -+- dissociation, ..> indirect effect, -/- lost interaction, ... state change.
* J056_001188 [SEC13]/J056_003877 [SEC31] --- J056_004765 [SEC23]/J056_002255 [SEC24]/J056_003607 [SEC24]; J056_000954 [SAR1]
* J056_002064 [PREB] -> J056_000954 [SAR1]
* J056_002478 [ERO1LB] -> J056_003013 [PDIA1] group (J056_003013 [PDIA1], J056_000370 [PDIA6], J056_001824 [PDIA6], J056_001770 [EPS1])
* J056_001964 [BCAP31] --- J056_000047 [SEC61A]/J056_001014 [SEC61B]/J056_003352 [SEC61G]
* J056_002479 [UBXN1_4]/J056_001114 [NSFL1C] --- J056_000694 [VCP]
* J056_001319 [NPLOC4] --- J056_000694 [VCP]; J056_004612 [UFD1]

Genes:
* J056_000047: Protein transport protein SEC61 subunit alpha [K10956]
* J056_001014: Protein transport protein Sec61 subunit beta [K09481]
* J056_003352: putative protein transport protein Sec61 subunit gamma [K07342]
* J056_003713: Translocation protein SEC62 [K12275]
* J056_003457: Translocation protein sec63 [K09540]
* J056_003796: Dolichyl-diphosphooligosaccharide--protein glycosyltransferase subunit 1 [K12666]
* J056_004202: Dolichyl-diphosphooligosaccharide--protein glycosyltransferase subunit 2 [K12667]
* J056_003090: Dolichyl-diphosphooligosaccharide--protein glycosyltransferase subunit DAD1 [K12668]
* J056_003039: Magnesium transporter protein 1 [K12669]
* J056_003859: Dolichyl-diphosphooligosaccharide--protein glycosyltransferase 48 kDa subunit [K12670]
* J056_001823: Dolichyl-diphosphooligosaccharide--protein glycosyltransferase subunit stt3 [K07151; EC 2.4.99.18]
* J056_004698: Hypoxia up-regulated protein 1 [K09486]
* J056_000551: 78 kDa glucose-regulated protein-like protein [K09490; EC 5.6.1.10]
* J056_002744: hypothetical protein [K09521]
* J056_004820: DnaJ-like protein subfamily C member 3 [K09523]
* J056_004723: Glucosidase 2 subunit alpha [K05546; EC 3.2.1.207]
* J056_002270: Glucosidase 2 subunit beta [K08288]
* J056_004086: Calnexin-like protein [K08054]
* J056_004238: Mannosyl-oligosaccharide alpha-1,2-mannosidase 1B [K01230; EC 3.2.1.113]
* J056_001603: Mannosyl-oligosaccharide 1,2-alpha-mannosidase MNS3 [K23741; EC 3.2.1.209]
* J056_002923: L-type lectin-like domain-containing protein [K10082]
* J056_002064: Guanine nucleotide-exchange factor SEC12 [K14003]
* J056_000954: Small COPII coat GTPase SAR1 [K07953; EC 3.6.5.-]
* J056_001188: Protein transport protein SEC13 [K14004]
* J056_003877: Protein transport protein SEC31 [K14005]
* J056_004765: Protein transport protein SEC23 [K14006]
* J056_002255: hypothetical protein [K14007]
* J056_003607: Protein transport protein SEC24 [K14007]
* J056_004207: UDP-glucose:glycoprotein glucosyltransferase [K11718; EC 2.4.1.-]
* J056_003013: Protein disulfide-isomerase [K09580; EC 5.3.4.1]
* J056_000370: Protein disulfide isomerase-like 2-2 [K09584; EC 5.3.4.1]
* J056_001824: Putative protein disulfide-isomerase [K09584; EC 5.3.4.1]
* J056_001770: Thioredoxin domain-containing protein 5 [K13996; EC 5.3.4.1]
* J056_002478: Endoplasmic oxidoreductin-1 [K10976; EC 1.8.4.-]
* J056_000127: hypothetical protein [K10088]
* J056_001964: hypothetical protein [K14009]
* J056_004429: Derlin-1.1 [K13989]
* J056_002240: Derlin-1 [K13989]
* J056_002479: UBX domain-containing protein 1 [K24348]
* J056_001114: UBX domain-containing protein 3 [K14012]
* J056_000694: Cell division control protein 48 [K13525]
* J056_001319: Nuclear protein localization protein 4 [K14015]
* J056_004612: Ubiquitin fusion degradation protein 1 [K14016]
* J056_000745: Heat shock protein HSS1 [K03283]
* J056_004284: Heat shock protein sks2 [K03283]
* J056_001019: Heat shock protein 70-like protein C57A7.12 [K03283]
* J056_000114: DnaJ-like protein subfamily A member 2 [K09503]
* J056_001542: hypothetical protein [K09503]
* J056_002692: Heat shock protein 90-like protein [K04079]
* J056_000240: Hsp70 nucleotide exchange factor FES1 [K09562]
* J056_000132: Heat shock protein-like protein [K13993]
* J056_000209: 23.2 kDa heat shock protein [K13993]
* J056_000388: 22.0 kDa heat shock protein [K13993]
* J056_000077: 23.2 kDa heat shock protein [K13993]
* J056_004633: Ubiquitin thioesterase OTU1 [K13719; EC 3.1.2.-]
* J056_001131: UV excision repair protein rhp23 [K10839]
* J056_002777: Deubiquitination-protection protein dph1 [K04523]
* J056_000821: Ubiquitin conjugation factor E4 [K10597; EC 2.3.2.27]
* J056_003578: Eukaryotic translation initiation factor 2 subunit alpha [K03237]
* J056_002703: Membrane-bound transcription factor site-2 protease [K07765; EC 3.4.24.85]
* J056_002020: ERAD-associated E3 ubiquitin-protein ligase doa10 [K10661; EC 2.3.2.27]
* J056_003848: Ubiquitin-conjugating enzyme E2 6 [K04554; EC 2.3.2.23]
* J056_003870: Ubiquitin-conjugating enzyme E2 6 [K04554; EC 2.3.2.23]
* J056_000769: Ubiquitin-conjugating enzyme E2 G1 [K10575; EC 2.3.2.23]
* J056_004531: Ubiquitin-conjugating enzyme E2-18 kDa [K04555; EC 2.3.2.23]
* J056_000200: hypothetical protein [K14022]
* J056_003660: E3 ubiquitin-protein ligase synoviolin [K10601; EC 2.3.2.27]
* J056_001271: Protein sel-1-like protein 1 [K14026]
* J056_004250: RING-box protein 1 [K03868; EC 2.3.2.32]
* J056_003500: Cullin-1 [K03347]
* J056_000078: Suppressor of kinetochore protein 1 [K03094]

This pathway is Protein processing in endoplasmic reticulum - Wallemia ichthyophaga.
KEGG pathway wic04141
Class: Genetic Information Processing > Folding, sorting and degradation
